# Purine metabolism - Enterococcus lactis
KEGG pathway elac00230
Organism: Enterococcus lactis (Prokaryotes > Bacteria > Bacilli > Enterococcus)
Genes are placed on KEGG's reference pathway by orthology. The organism may not use every step.
Class: Metabolism > Nucleotide metabolism

De novo purine biosynthesis, PRPP + glutamine => IMP (module M00048, complete in this genome):
(1) 5-Phospho-alpha-D-ribose 1-diphosphate + L-Glutamine => 5-Phosphoribosylamine. 5-Phosphoribosylamine + Diphosphate + L-Glutamate <=> L-Glutamine + 5-Phospho-alpha-D-ribose 1-diphosphate + H2O (R01072, EC 2.4.2.14). Catalysed by amidophosphoribosyltransferase: I4Q40_07825.
(2) 5-Phosphoribosylamine => 5'-Phosphoribosylglycinamide. ATP + 5-Phosphoribosylamine + Glycine <=> ADP + Orthophosphate + 5'-Phosphoribosylglycinamide (R04144, EC 6.3.4.13). Catalysed by phosphoribosylamine---glycine ligase: purD (I4Q40_07805).
(3) 5'-Phosphoribosylglycinamide => 5'-Phosphoribosyl-N-formylglycinamide. 10-Formyltetrahydrofolate + 5'-Phosphoribosylglycinamide <=> Tetrahydrofolate + 5'-Phosphoribosyl-N-formylglycinamide (R04325, EC 2.1.2.2). Catalysed by phosphoribosylglycinamide formyltransferase 1: purN (I4Q40_07815).
(4) 5'-Phosphoribosyl-N-formylglycinamide => 2-(Formamido)-N1-(5'-phosphoribosyl)acetamidine. ATP + 5'-Phosphoribosyl-N-formylglycinamide + L-Glutamine + H2O <=> ADP + Orthophosphate + 2-(Formamido)-N1-(5'-phosphoribosyl)acetamidine + L-Glutamate (R04463, EC 6.3.5.3). Catalysed by phosphoribosylformylglycinamidine synthase subunit PurS: purS (I4Q40_07840); phosphoribosylformylglycinamidine synthase subunit PurQ / glutaminase: purQ (I4Q40_07835); phosphoribosylformylglycinamidine synthase subunit PurL: purL (I4Q40_07830).
(5) 2-(Formamido)-N1-(5'-phosphoribosyl)acetamidine => Aminoimidazole ribotide. ATP + 2-(Formamido)-N1-(5'-phosphoribosyl)acetamidine <=> ADP + Orthophosphate + Aminoimidazole ribotide (R04208, EC 6.3.3.1). Catalysed by phosphoribosylformylglycinamidine cyclo-ligase: I4Q40_07820.
(6) Aminoimidazole ribotide => 5-Carboxyamino-1-(5-phospho-D-ribosyl)imidazole. ATP + Aminoimidazole ribotide + HCO3- <=> ADP + Orthophosphate + 5-Carboxyamino-1-(5-phospho-D-ribosyl)imidazole (R07404, EC 6.3.4.18). Catalysed by 5-(carboxyamino)imidazole ribonucleotide synthase: purK (I4Q40_07860).
(7) 5-Carboxyamino-1-(5-phospho-D-ribosyl)imidazole <=> 1-(5-Phospho-D-ribosyl)-5-amino-4-imidazolecarboxylate (R07405, EC 5.4.99.18). Catalysed by 5-(carboxyamino)imidazole ribonucleotide mutase: purE (I4Q40_07865).
(8) 1-(5-Phospho-D-ribosyl)-5-amino-4-imidazolecarboxylate <=> 1-(5'-Phosphoribosyl)-5-amino-4-(N-succinocarboxamide)-imidazole. ATP + 1-(5-Phospho-D-ribosyl)-5-amino-4-imidazolecarboxylate + L-Aspartate <=> ADP + Orthophosphate + 1-(5'-Phosphoribosyl)-5-amino-4-(N-succinocarboxamide)-imidazole (R04591, EC 6.3.2.6). Catalysed by phosphoribosylaminoimidazole-succinocarboxamide synthase: I4Q40_07845.
(9) 1-(5'-Phosphoribosyl)-5-amino-4-(N-succinocarboxamide)-imidazole <=> 1-(5'-Phosphoribosyl)-5-amino-4-imidazolecarboxamide. 1-(5'-Phosphoribosyl)-5-amino-4-(N-succinocarboxamide)-imidazole <=> Fumarate + 1-(5'-Phosphoribosyl)-5-amino-4-imidazolecarboxamide (R04559, EC 4.3.2.2). Catalysed by adenylosuccinate lyase: purB (I4Q40_07855).
(10) 1-(5'-Phosphoribosyl)-5-amino-4-imidazolecarboxamide => 1-(5'-Phosphoribosyl)-5-formamido-4-imidazolecarboxamide. 10-Formyltetrahydrofolate + 1-(5'-Phosphoribosyl)-5-amino-4-imidazolecarboxamide <=> Tetrahydrofolate + 1-(5'-Phosphoribosyl)-5-formamido-4-imidazolecarboxamide (R04560, EC 2.1.2.3). Catalysed by phosphoribosylaminoimidazolecarboxamide formyltransferase / IMP cyclohydrolase: purH (I4Q40_07810).
(11) 1-(5'-Phosphoribosyl)-5-formamido-4-imidazolecarboxamide <=> IMP. IMP + H2O <=> 1-(5'-Phosphoribosyl)-5-formamido-4-imidazolecarboxamide (R01127, EC 3.5.4.10). Catalysed by phosphoribosylaminoimidazolecarboxamide formyltransferase / IMP cyclohydrolase: purH.

Guanine ribonucleotide biosynthesis, IMP => GDP,GTP (module M00050, complete in this genome):
(1) IMP => Xanthosine 5'-phosphate. IMP + NAD+ + H2O <=> Xanthosine 5'-phosphate + NADH + H+ (R01130, EC 1.1.1.205). Catalysed by IMP dehydrogenase: guaB (I4Q40_13080).
(2) Xanthosine 5'-phosphate => GMP. ATP + Xanthosine 5'-phosphate + Ammonia <=> AMP + Diphosphate + GMP (R01230, EC 6.3.5.2). Catalysed by GMP synthase (glutamine-hydrolysing): guaA (I4Q40_00210). Alternatively: ATP + Xanthosine 5'-phosphate + L-Glutamine + H2O <=> AMP + Diphosphate + GMP + L-Glutamate (R01231, EC 6.3.5.2). Catalysed by GMP synthase (glutamine-hydrolysing): guaA.
(3) GMP <=> GDP. ATP + GMP <=> ADP + GDP (R00332, EC 2.7.4.8). Catalysed by guanylate kinase: I4Q40_07075, gmk (I4Q40_12365).
(4) GDP <=> GTP. ATP + GDP <=> ADP + GTP (R00330, EC 2.7.4.6). Catalysed by nucleoside-diphosphate kinase: ndk (I4Q40_03205).

Adenine ribonucleotide biosynthesis, IMP => ADP,ATP (module M00049, complete in this genome):
(1) IMP => N6-(1,2-Dicarboxyethyl)-AMP. GTP + IMP + L-Aspartate <=> GDP + Orthophosphate + N6-(1,2-Dicarboxyethyl)-AMP (R01135, EC 6.3.4.4). Catalysed by adenylosuccinate synthase: I4Q40_00065.
(2) N6-(1,2-Dicarboxyethyl)-AMP => AMP. N6-(1,2-Dicarboxyethyl)-AMP <=> Fumarate + AMP (R01083, EC 4.3.2.2). Catalysed by adenylosuccinate lyase: purB.
(3) AMP <=> ADP. ATP + AMP <=> 2 ADP (R00127, EC 2.7.4.3). Catalysed by adenylate kinase: I4Q40_00430.
(4) ADP <=> ATP. ATP + NDP <=> ADP + Nucleoside triphosphate (R00331, EC 2.7.4.6). Catalysed by nucleoside-diphosphate kinase: ndk.

Deoxyribonucleotide biosynthesis, ADP/GDP/CDP/UDP => dATP/dGTP/dCTP/dUTP (module M00053, complete in this genome):
(1) ADP => dADP. dADP + Thioredoxin disulfide + H2O <=> Thioredoxin + ADP (R02017, EC 1.17.4.1). Catalysed by ribonucleoside-diphosphate reductase alpha chain: nrdE (I4Q40_11285); ribonucleoside-diphosphate reductase beta chain: nrdF (I4Q40_11290).
(2) dADP <=> dATP. ATP + dADP <=> ADP + dATP (R01137, EC 2.7.4.6). Catalysed by nucleoside-diphosphate kinase: ndk.
(3) New starting compound: GDP => dGDP. dGDP + Thioredoxin disulfide + H2O <=> GDP + Thioredoxin (R02019, EC 1.17.4.1). Catalysed by ribonucleoside-diphosphate reductase alpha chain: nrdE; ribonucleoside-diphosphate reductase beta chain: nrdF.
(4) dGDP <=> dGTP. ATP + dGDP <=> ADP + dGTP (R01857, EC 2.7.4.6). Catalysed by nucleoside-diphosphate kinase: ndk.
(5) New starting compound: CDP => dCDP. dCDP + Thioredoxin disulfide + H2O <=> Thioredoxin + CDP (R02024, EC 1.17.4.1). Catalysed by ribonucleoside-diphosphate reductase alpha chain: nrdE; ribonucleoside-diphosphate reductase beta chain: nrdF.
(6) dCDP => dCTP. ATP + dCDP <=> ADP + dCTP (R02326, EC 2.7.4.6). Catalysed by nucleoside-diphosphate kinase: ndk.
(7) New starting compound: UDP => dUDP. dUDP + Thioredoxin disulfide + H2O <=> Thioredoxin + UDP (R02018, EC 1.17.4.1). Catalysed by ribonucleoside-diphosphate reductase alpha chain: nrdE; ribonucleoside-diphosphate reductase beta chain: nrdF.
(8) dUDP => dUTP. ATP + dUDP <=> ADP + dUTP (R02331, EC 2.7.4.6). Catalysed by nucleoside-diphosphate kinase: ndk.

Further reactions:
- Inosine <=> Hypoxanthine. Inosine + Orthophosphate <=> Hypoxanthine + alpha-D-Ribose 1-phosphate (R01863, EC 2.4.2.1). Catalysed by purine-nucleoside phosphorylase: I4Q40_00270; purine-nucleoside phosphorylase: deoD (I4Q40_00275).
- Guanosine <=> Guanine. Guanosine + Orthophosphate <=> Guanine + alpha-D-Ribose 1-phosphate (R02147, EC 2.4.2.1). Catalysed by purine-nucleoside phosphorylase: I4Q40_00270; purine-nucleoside phosphorylase: deoD.
- D-Ribose 5-phosphate => 5-Phospho-alpha-D-ribose 1-diphosphate. ATP + D-Ribose 5-phosphate <=> AMP + 5-Phospho-alpha-D-ribose 1-diphosphate (R01049, EC 2.7.6.1). Catalysed by ribose-phosphate pyrophosphokinase: I4Q40_12400, I4Q40_02790.
- 1-(5'-Phosphoribosyl)-5-amino-4-imidazolecarboxamide <=> 5-Amino-4-imidazolecarboxyamide. 1-(5'-Phosphoribosyl)-5-amino-4-imidazolecarboxamide + Diphosphate <=> 5-Amino-4-imidazolecarboxyamide + 5-Phospho-alpha-D-ribose 1-diphosphate (R04378, EC 2.4.2.7). Catalysed by adenine phosphoribosyltransferase: I4Q40_06475.
- Adenine => Hypoxanthine. Adenine + H2O <=> Hypoxanthine + Ammonia (R01244, EC 3.5.4.2). Catalysed by adenine deaminase: ade (I4Q40_11715).
- Hypoxanthine => IMP. IMP + Diphosphate <=> Hypoxanthine + 5-Phospho-alpha-D-ribose 1-diphosphate (R01132, EC 2.4.2.8). Catalysed by hypoxanthine phosphoribosyltransferase: hpt (I4Q40_12235).
- Adenine <=> Deoxyadenosine. Deoxyadenosine + Orthophosphate <=> Adenine + 2-Deoxy-D-ribose 1-phosphate (R02557, EC 2.4.2.1). Catalysed by purine-nucleoside phosphorylase: I4Q40_00270; purine-nucleoside phosphorylase: deoD.
- dAMP <=> dADP. ATP + dAMP <=> ADP + dADP (R01547, EC 2.7.4.3). Catalysed by adenylate kinase: I4Q40_00430.
- Deoxyinosine <=> Hypoxanthine. Deoxyinosine + Orthophosphate <=> Hypoxanthine + 2-Deoxy-D-ribose 1-phosphate (R02748, EC 2.4.2.1). Catalysed by purine-nucleoside phosphorylase: I4Q40_00270; purine-nucleoside phosphorylase: deoD.
- AMP <=> Adenine. AMP + Diphosphate <=> Adenine + 5-Phospho-alpha-D-ribose 1-diphosphate (R00190, EC 2.4.2.7). Catalysed by adenine phosphoribosyltransferase: I4Q40_06475.
- Adenosine <=> Adenine. Adenosine + Orthophosphate <=> Adenine + alpha-D-Ribose 1-phosphate (R01561, EC 2.4.2.1). Catalysed by purine-nucleoside phosphorylase: I4Q40_00270; purine-nucleoside phosphorylase: deoD.
- Xanthine => Xanthosine 5'-phosphate. Xanthosine 5'-phosphate + Diphosphate <=> Xanthine + 5-Phospho-alpha-D-ribose 1-diphosphate (R02142, EC 2.4.2.22, 2.4.2.8). Catalysed by hypoxanthine phosphoribosyltransferase: hpt; xanthine phosphoribosyltransferase: I4Q40_07875.
- Xanthosine <=> Xanthine. Xanthosine + Orthophosphate <=> Xanthine + alpha-D-Ribose 1-phosphate (R02297, EC 2.4.2.1). Catalysed by purine-nucleoside phosphorylase: I4Q40_00270; purine-nucleoside phosphorylase: deoD.
- Carbamoyl phosphate => HCO3- + Ammonia. ATP + Ammonia + HCO3- <=> ADP + Carbamoyl phosphate + H2O (R00150, EC 2.7.2.2). Catalysed by carbamate kinase: arcC (I4Q40_10415), arcC (I4Q40_05150).
- ATP => 3',5'-Cyclic AMP. ATP <=> 3',5'-Cyclic AMP + Diphosphate (R00089, EC 4.6.1.1). Catalysed by adenylate cyclase: I4Q40_06215.
- ATP => dATP. ATP + Formate <=> dATP + CO2 + H2O (R11634, EC 1.1.98.6). Catalysed by ribonucleoside-triphosphate reductase (formate): nrdD (I4Q40_10055).
- GMP => IMP. IMP + Ammonia + NADP+ <=> GMP + NADPH + H+ (R01134, EC 1.7.1.7). Catalysed by GMP reductase: guaC (I4Q40_07760).
- Guanine => GMP. GMP + Diphosphate <=> Guanine + 5-Phospho-alpha-D-ribose 1-diphosphate (R01229, EC 2.4.2.22, 2.4.2.8). Catalysed by hypoxanthine phosphoribosyltransferase: hpt; xanthine phosphoribosyltransferase: I4Q40_07875.
- dGMP <=> dGDP. ATP + dGMP <=> ADP + dGDP (R02090, EC 2.7.4.8). Catalysed by guanylate kinase: I4Q40_07075, gmk.
- N6-Succino-2-amino-2'-deoxyadenylate => dZMP. N6-Succino-2-amino-2'-deoxyadenylate <=> dZMP + Fumarate (R12851, EC 4.3.2.2). Catalysed by adenylosuccinate lyase: purB.
- dZMP => dZDP. dZMP + ATP <=> dZDP + ADP (R12852, EC 2.7.4.8). Catalysed by guanylate kinase: I4Q40_07075, gmk.
- dZDP => dZTP. dZDP + ATP <=> dZTP + ADP (R12853, EC 2.7.4.6). Catalysed by nucleoside-diphosphate kinase: ndk.
- Deoxyguanosine <=> Guanine. Deoxyguanosine + Orthophosphate <=> Guanine + 2-Deoxy-D-ribose 1-phosphate (R01969, EC 2.4.2.1). Catalysed by purine-nucleoside phosphorylase: I4Q40_00270; purine-nucleoside phosphorylase: deoD.
- GTP => Guanosine 3'-diphosphate 5'-triphosphate. ATP + GTP <=> AMP + Guanosine 3'-diphosphate 5'-triphosphate (R00429, EC 2.7.6.5). Catalysed by GTP diphosphokinase / guanosine-3',5'-bis(diphosphate) 3'-diphosphatase: I4Q40_11625; GTP pyrophosphokinase: I4Q40_11520.
- Guanosine 3',5'-bis(diphosphate) <=> GDP. Guanosine 3',5'-bis(diphosphate) + H2O <=> GDP + Diphosphate (R00336, EC 3.1.7.2). Catalysed by GTP diphosphokinase / guanosine-3',5'-bis(diphosphate) 3'-diphosphatase: I4Q40_11625.
- GTP => 3',5'-Cyclic GMP. GTP <=> 3',5'-Cyclic GMP + Diphosphate (R00434, EC 4.6.1.1). Catalysed by adenylate cyclase: I4Q40_06215.
- GTP => dGTP. GTP + Formate <=> dGTP + CO2 + H2O (R11633, EC 1.1.98.6). Catalysed by ribonucleoside-triphosphate reductase (formate): nrdD.
- IDP <=> ITP. ATP + IDP <=> ADP + ITP (R00722, EC 2.7.4.6). Catalysed by nucleoside-diphosphate kinase: ndk.
- ADP-ribose => D-Ribose 5-phosphate. ADP-ribose + H2O <=> AMP + D-Ribose 5-phosphate (R01054, EC 3.6.1.13, 3.6.1.-). Catalysed by ADP-ribose diphosphatase: I4Q40_02755.
- alpha-D-Ribose 1-phosphate <=> D-Ribose 5-phosphate (R01057, EC 5.4.2.2, 5.4.2.7). Catalysed by phosphoglucomutase: I4Q40_04310; phosphopentomutase: deoB (I4Q40_00265).
- dIDP <=> dITP. ATP + dIDP <=> ADP + dITP (R03530, EC 2.7.4.6). Catalysed by nucleoside-diphosphate kinase: ndk.
- 2',3'-Cyclic AMP => 3'-AMP. 2',3'-Cyclic AMP + H2O <=> 3'-AMP (R03537, EC 3.1.4.16). Catalysed by 2',3'-cyclic-nucleotide 2'-phosphodiesterase: I4Q40_00755.
- 2',3'-Cyclic GMP => Guanosine 3'-phosphate. 2',3'-Cyclic GMP + H2O <=> Guanosine 3'-phosphate (R05135, EC 3.1.4.16). Catalysed by 2',3'-cyclic-nucleotide 2'-phosphodiesterase: I4Q40_00755.

Modules complete in this genome:
- De novo purine biosynthesis, PRPP + glutamine => IMP (M00048)
- Adenine ribonucleotide biosynthesis, IMP => ADP,ATP (M00049)
- Guanine ribonucleotide biosynthesis, IMP => GDP,GTP (M00050)
- Deoxyribonucleotide biosynthesis, ADP/GDP/CDP/UDP => dATP/dGTP/dCTP/dUTP (M00053)
- PRPP biosynthesis, ribose-5P => PRPP (M00005)
